Organism: Lactuca sativa
Source: MapMan bin assignment (PLAZA 5.0)

Genes assigned to this bin (1):
- Lsat_1_v5_gn_7_30220

MapMan bin: RNA processing > organelle machinery > post-transcriptional gene expression regulation > plastidial rRNA processing factor (SOT1)
Identifier: 16.11.5.8
Parent bin: RNA processing > organelle machinery > post-transcriptional gene expression regulation
